Organism: Candidatus Methylospira mobilis. Proteins placed by automatic annotation (unreviewed entries).

Sub-pathway: 1-deoxy-D-xylulose 5-phosphate from D-glyceraldehyde 3-phosphate and pyruvate
Step 1 of 1: 1-deoxy-D-xylulose-5-phosphate synthase (EC 2.2.1.7). Genes: dxs (F6R98_18970, A0A5Q0BKT6)
  D-glyceraldehyde 3-phosphate + pyruvate + H(+) = 1-deoxy-D-xylulose 5-phosphate + CO2 [RHEA:12605]

Pathway: 1-deoxy-D-xylulose 5-phosphate biosynthesis (metabolic intermediate biosynthesis) in Candidatus Methylospira mobilis.
